D-glycero-D-manno-heptose 7-phosphate biosynthesis in Pseudomonas knackmussii B13

Class: Carbohydrate biosynthesis. Proteins placed by automatic annotation (unreviewed entries).

Sub-pathway: D-glycero-alpha-D-manno-heptose 7-phosphate and D-glycero-beta-D-manno-heptose 7-phosphate from sedoheptulose 7-phosphate
Step 1 of 1: D-sedoheptulose-7-phosphate isomerase (EC 5.3.1.28). Genes: gmhA (PKB_4533, A0A024HMV3)
  2 D-sedoheptulose 7-phosphate = D-glycero-alpha-D-manno-heptose 7-phosphate + D-glycero-beta-D-manno-heptose 7-phosphate [RHEA:27489]
